Lanosterol biosynthesis in Ophiocordyceps sinensis

Class: Terpene metabolism. Proteins placed by automatic annotation (unreviewed entries).

Sub-pathway: lanosterol from farnesyl diphosphate
Step 1 of 3: squalene synthase (EC 2.5.1.21). Genes: G6O67_007530 (A0A8H4PM60)
  2 (2E,6E)-farnesyl diphosphate + NADH + H(+) = squalene + 2 diphosphate + NAD(+) [RHEA:32299]
  2 (2E,6E)-farnesyl diphosphate + NADPH + H(+) = squalene + 2 diphosphate + NADP(+) [RHEA:32295]
Step 2 of 3: squalene monooxygenase (EC 1.14.14.17). Genes: G6O67_000549 (A0A8H4PZF9)
  squalene + reduced [NADPH--hemoprotein reductase] + O2 = (S)-2,3-epoxysqualene + oxidized [NADPH--hemoprotein reductase] + H2O + H(+) [RHEA:25282]
